Organism: Trichlorobacter lovleyi SZ. Proteins placed by automatic annotation (unreviewed entries).

Sub-pathway: CoA from (R)-pantothenate
Step 3 of 5: phosphopantothenoylcysteine decarboxylase (EC 4.1.1.36); phosphopantothenate--cysteine ligase (CTP) (EC 6.3.2.5). Genes: coaBC (Glov_3341, B3EBK8)
  N-[(R)-4-phosphopantothenoyl]-L-cysteine + H(+) = (R)-4'-phosphopantetheine + CO2 [RHEA:16793]
  (R)-4'-phosphopantothenate + L-cysteine + CTP = N-[(R)-4-phosphopantothenoyl]-L-cysteine + CMP + diphosphate + H(+) [RHEA:19397]
Step 4 of 5: pantetheine-phosphate adenylyltransferase (EC 2.7.7.3). Genes: coaD (Glov_1769, B3EB91)
  (R)-4'-phosphopantetheine + ATP + H(+) = 3'-dephospho-CoA + diphosphate [RHEA:19801]
Step 5 of 5: dephospho-CoA kinase (EC 2.7.1.24). Genes: coaE (Glov_2821, B3E7W1)
  3'-dephospho-CoA + ATP = ADP + CoA + H(+) [RHEA:18245]

Pathway: coenzyme A biosynthesis (cofactor biosynthesis) in Trichlorobacter lovleyi SZ.
